EMBL GEMs Sciscionella marina DSM 45152: Fatty Acid Degradation
Organism: Sciscionella marina DSM 45152
3 reactions and 10 genes.
The model file names no subsystems; reactions are grouped by the subsystem or pathway that their identifiers have in BiGG, VMH, KEGG or MetaCyc, so a group may be only a fragment of its pathway.

1. Acyl-CoA dehydrogenase (butanoyl-CoA), EC 1.3.99.2
   Crotonoyl-CoA + H+ + NADH => Butanoyl-CoA + NAD+  (cytosol)
   Genes: WP_020495556.1 or WP_020496934.1 or WP_020499743.1 or WP_026197901.1 or WP_040590080.1

2. Acyl-CoA dehydrogenase (hexanoyl-CoA), EC 1.3.1.44
   H+ + Trans-Hex-2-enoyl-CoA + NADH => Hexanoyl-CoA (n-C6:0CoA) + NAD+  (cytosol)
   Genes: WP_020496934.1 or WP_026197901.1 or WP_040590080.1

3. Fatty acid  CoA ligase  tetradecanoate
   ATP + CoA + Tetradecanoate (n-C14:0) => AMP + Diphosphate + Tetradecanoyl-CoA (n-C14:0CoA)  (cytosol)
   Genes: WP_020494890.1 or WP_020494994.1 or WP_020496088.1 or WP_020496899.1 or WP_020502138.1